MapMan bin: DNA damage response > homologous recombination repair (HR) > Smc5-Smc6 complex > NSE1-NSE3-NSE4 subcomplex > ubiquitin ligase component NSE1
Species: Capsicum annuum
Database: MapMan bin assignment (PLAZA 5.0)
Identifier: 14.3.6.2.2
Parent bin: DNA damage response > homologous recombination repair (HR) > Smc5-Smc6 complex > NSE1-NSE3-NSE4 subcomplex

Genes assigned to this bin (1):
- CAN.G140.42
